# Mismatch repair - Rossellomorea aquimaris
KEGG pathway raz03430
Organism: Rossellomorea aquimaris (Prokaryotes > Bacteria > Bacilli > Rossellomorea)
Projected from a reference pathway through KEGG orthologs, so not all of it need apply to this organism.
Class: Genetic Information Processing > Replication and repair

## Genes
* mutS (U9J35_10490): DNA mismatch repair protein MutS [K03555]
* U9J35_12850: endonuclease MutS2 [K07456]
* U9J35_16505: endonuclease MutS2 [K07456]
* mutL (U9J35_10495): DNA mismatch repair endonuclease MutL [K03572]
* pcrA (U9J35_01820): DNA helicase PcrA [K03657; EC 5.6.2.4]
* U9J35_02485: UvrD-helicase domain-containing protein [K03657; EC 5.6.2.4]
* helD (U9J35_05395): RNA polymerase recycling motor HelD [K03657; EC 5.6.2.4]
* helD (U9J35_07150): RNA polymerase recycling motor HelD [K03657; EC 5.6.2.4]
* xseA (U9J35_14960): exodeoxyribonuclease VII large subunit [K03601; EC 3.1.11.6]
* xseB (U9J35_14955): exodeoxyribonuclease VII small subunit [K03602; EC 3.1.11.6]
* recJ (U9J35_15950): single-stranded-DNA-specific exonuclease RecJ [K07462; EC 3.1.-.-]
* ssb (U9J35_22690): single-stranded DNA-binding protein [K03111]
* dnaE (U9J35_16740): DNA polymerase III subunit alpha [K02337; EC 2.7.7.7]
* U9J35_10060: PolC-type DNA polymerase III [K03763; EC 2.7.7.7]
* dnaN (U9J35_00010): DNA polymerase III subunit beta [K02338; EC 2.7.7.7]
* dnaX (U9J35_00145): DNA polymerase III subunit gamma/tau [K02343; EC 2.7.7.7]
* holA (U9J35_15625): DNA polymerase III subunit delta [K02340; EC 2.7.7.7]
* holB (U9J35_00235): DNA polymerase III subunit delta' [K02341; EC 2.7.7.7]
* U9J35_12720: 3'-5' exonuclease [K02342; EC 2.7.7.7]
* U9J35_21560: 3'-5' exonuclease [K02342; EC 2.7.7.7]
* ligA (U9J35_01825): NAD-dependent DNA ligase LigA [K01972; EC 6.5.1.2]
